MapMan bin: Cell cycle organisation > cytokinesis > preprophase microtubule organization > TON1-TRM-PP2A (TTP) preprophase band formation complex
Species: Cardamine hirsuta
Database: MapMan bin assignment (PLAZA 5.0)
Identifier: 13.4.1.2
Parent bin: Cell cycle organisation > cytokinesis > preprophase microtubule organization
Child terms with annotated genes: Cell cycle organisation > cytokinesis > preprophase microtubule organization > TON1-TRM-PP2A (TTP) preprophase band formation complex > component TON1 (2); Cell cycle organisation > cytokinesis > preprophase microtubule organization > TON1-TRM-PP2A (TTP) preprophase band formation complex > component TRM (4); Cell cycle organisation > cytokinesis > preprophase microtubule organization > TON1-TRM-PP2A (TTP) preprophase band formation complex > catalytic component PP2A-phosphatase (5); Cell cycle organisation > cytokinesis > preprophase microtubule organization > TON1-TRM-PP2A (TTP) preprophase band formation complex > scaffolding component PP2A-phosphatase (3); Cell cycle organisation > cytokinesis > preprophase microtubule organization > TON1-TRM-PP2A (TTP) preprophase band formation complex > PP2A-phosphatase regulatory component TON2/FASS (1)

Cell cycle organisation > cytokinesis > preprophase microtubule organization > TON1-TRM-PP2A (TTP) preprophase band formation complex > component TON1 (2):
CARHR165000 CARHR165010

Cell cycle organisation > cytokinesis > preprophase microtubule organization > TON1-TRM-PP2A (TTP) preprophase band formation complex > component TRM (4):
- CARHR076140
- CARHR067310
- CARHR019240
- CARHR197730

Cell cycle organisation > cytokinesis > preprophase microtubule organization > TON1-TRM-PP2A (TTP) preprophase band formation complex > catalytic component PP2A-phosphatase (5):
CARHR010580, CARHR024780, CARHR063060, CARHR137570, CARHR168900

Cell cycle organisation > cytokinesis > preprophase microtubule organization > TON1-TRM-PP2A (TTP) preprophase band formation complex > scaffolding component PP2A-phosphatase (3):
- CARHR013700
- CARHR025970
- CARHR146710

Cell cycle organisation > cytokinesis > preprophase microtubule organization > TON1-TRM-PP2A (TTP) preprophase band formation complex > PP2A-phosphatase regulatory component TON2/FASS (1):
CARHR194440
